Redox homeostasis > enzymatic reactive oxygen scavenging > glutathione peroxidase
Tarenaya hassleriana, MapMan bin assignment (PLAZA 5.0)

Identifier: 10.2.3
Parent bin: Redox homeostasis > enzymatic reactive oxygen scavenging

Genes assigned to this bin (9):
THA.LOC104800901, THA.LOC104802226, THA.LOC104803619, THA.LOC104803642, THA.LOC104806387, THA.LOC104809390, THA.LOC104814454, THA.LOC104815195, THA.LOC104823053
